Phenylalanine metabolism - Lelliottia amnigena
KEGG pathway laz00360
Organism: Lelliottia amnigena (Prokaryotes > Bacteria > Enterobacteria > Lelliottia)
The steps and any description are KEGG's general ones. This genome's genes are matched to them by orthology.
Class: Metabolism > Amino acid metabolism

Phenylacetate degradation, phenylaxetate => acetyl-CoA/succinyl-CoA (module M00878, complete in this genome):
1. Phenylacetic acid => Phenylacetyl-CoA. ATP + Phenylacetic acid + CoA <=> AMP + Diphosphate + Phenylacetyl-CoA (R02539, EC 6.2.1.30). Catalysed by phenylacetate-CoA ligase: A8A57_10355.
2. Phenylacetyl-CoA => 2-(1,2-Epoxy-1,2-dihydrophenyl)acetyl-CoA. Phenylacetyl-CoA + Oxygen + NADPH + H+ <=> 2-(1,2-Epoxy-1,2-dihydrophenyl)acetyl-CoA + H2O + NADP+ (R09838, EC 1.14.13.149). Catalysed by ring-1,2-phenylacetyl-CoA epoxidase subunit PaaA: A8A57_10305; ring-1,2-phenylacetyl-CoA epoxidase subunit PaaB: A8A57_10310; ring-1,2-phenylacetyl-CoA epoxidase subunit PaaC: A8A57_10315; ring-1,2-phenylacetyl-CoA epoxidase subunit PaaD: A8A57_10320; ring-1,2-phenylacetyl-CoA epoxidase subunit PaaE: A8A57_10325.
3. 2-(1,2-Epoxy-1,2-dihydrophenyl)acetyl-CoA <=> 2-Oxepin-2(3H)-ylideneacetyl-CoA (R09837, EC 5.3.3.18). Catalysed by 2-(1,2-epoxy-1,2-dihydrophenyl)acetyl-CoA isomerase: A8A57_10335.
4. 2-Oxepin-2(3H)-ylideneacetyl-CoA => 3-Oxo-5,6-dehydrosuberyl-CoA semialdehyde. 2-Oxepin-2(3H)-ylideneacetyl-CoA + H2O <=> 3-Oxo-5,6-dehydrosuberyl-CoA semialdehyde (R09836, EC 3.3.2.12). Catalysed by oxepin-CoA hydrolase / 3-oxo-5,6-dehydrosuberyl-CoA semialdehyde dehydrogenase: A8A57_10300.
5. 3-Oxo-5,6-dehydrosuberyl-CoA semialdehyde => 3-Oxo-5,6-dehydrosuberyl-CoA. 3-Oxo-5,6-dehydrosuberyl-CoA semialdehyde + NADP+ + H2O <=> 3-Oxo-5,6-dehydrosuberyl-CoA + NADPH + H+ (R09820, EC 1.2.1.91). Catalysed by oxepin-CoA hydrolase / 3-oxo-5,6-dehydrosuberyl-CoA semialdehyde dehydrogenase: A8A57_10300.
6. 3-Oxo-5,6-dehydrosuberyl-CoA => 5-Carboxy-2-pentenoyl-CoA. 3-Oxo-5,6-dehydrosuberyl-CoA + CoA <=> 5-Carboxy-2-pentenoyl-CoA + Acetyl-CoA (R09839, EC 2.3.1.223). Catalysed by 3-oxo-5,6-didehydrosuberyl-CoA/3-oxoadipyl-CoA thiolase: A8A57_10350; 2-(1,2-epoxy-1,2-dihydrophenyl)acetyl-CoA isomerase: A8A57_10335.
7. 5-Carboxy-2-pentenoyl-CoA => (3S)-3-Hydroxyadipyl-CoA. 5-Carboxy-2-pentenoyl-CoA + H2O <=> (3S)-3-Hydroxyadipyl-CoA (R06942, EC 4.2.1.17). Catalysed by enoyl-CoA hydratase: A8A57_10330.
8. (3S)-3-Hydroxyadipyl-CoA => 3-Oxoadipyl-CoA. (3S)-3-Hydroxyadipyl-CoA + NAD+ <=> 3-Oxoadipyl-CoA + NADH + H+ (R06941, EC 1.1.1.157). Catalysed by 3-hydroxybutyryl-CoA dehydrogenase: A8A57_10340.
9. 3-Oxoadipyl-CoA => Succinyl-CoA. Succinyl-CoA + Acetyl-CoA <=> CoA + 3-Oxoadipyl-CoA (R00829, EC 2.3.1.174). Catalysed by 3-oxo-5,6-didehydrosuberyl-CoA/3-oxoadipyl-CoA thiolase: A8A57_10350.

Further reactions:
* trans-Cinnamate => cis-3-(3-Carboxyethenyl)-3,5-cyclohexadiene-1,2-diol. trans-Cinnamate + Oxygen + NADH + H+ <=> cis-3-(3-Carboxyethenyl)-3,5-cyclohexadiene-1,2-diol + NAD+ (R06783, EC 1.14.12.19). Catalysed by 3-phenylpropionate/trans-cinnamate dioxygenase ferredoxin reductase component: A8A57_17405.
* Phenylpropanoate => cis-3-(Carboxy-ethyl)-3,5-cyclo-hexadiene-1,2-diol. Phenylpropanoate + Oxygen + NADH + H+ <=> cis-3-(Carboxy-ethyl)-3,5-cyclo-hexadiene-1,2-diol + NAD+ (R06782, EC 1.14.12.19). Catalysed by 3-phenylpropionate/trans-cinnamate dioxygenase ferredoxin reductase component: A8A57_17405.
* Phenylacetyl-CoA => Phenylacetic acid. Phenylacetyl-CoA + H2O <=> Phenylacetic acid + CoA (R09840, EC 3.1.2.-). Catalysed by acyl-CoA thioesterase: A8A57_10345.
* Phenylpyruvate <=> L-Phenylalanine. L-Phenylalanine + 2-Oxoglutarate <=> Phenylpyruvate + L-Glutamate (R00694, EC 2.6.1.1, 2.6.1.57, 2.6.1.9). Catalysed by aspartate aminotransferase: A8A57_07775; histidinol-phosphate aminotransferase: A8A57_13695; aromatic-amino-acid transaminase: A8A57_01515.
* D-Phenylalanine => Phenylpyruvate. D-Phenylalanine + H2O + Quinone <=> Phenylpyruvate + Ammonia + Hydroquinone (R01374, EC 1.4.5.1). Catalysed by D-amino-acid dehydrogenase: A8A57_12290.
* Phenylacetaldehyde <=> Phenylacetic acid. Phenylacetaldehyde + NAD+ + H2O <=> Phenylacetic acid + NADH + H+ (R02536, EC 1.2.1.39). Catalysed by phenylacetaldehyde dehydrogenase: A8A57_10285.
* 2-Phenylacetamide => Phenylacetic acid. 2-Phenylacetamide + H2O <=> Phenylacetic acid + Ammonia (R02540, EC 3.5.1.4). Catalysed by amidase: A8A57_16090.
* L-Phenylalanine => N-Acetyl-L-phenylalanine. Acetyl-CoA + L-Phenylalanine <=> CoA + N-Acetyl-L-phenylalanine (R00693, EC 2.3.1.53). Catalysed by L-phenylalanine/L-methionine N-acetyltransferase: A8A57_20055.
* L-Phenylalanine => 2-Phenylacetamide. L-Phenylalanine + Oxygen <=> 2-Phenylacetamide + CO2 (R00698, EC 1.11.1.21). Catalysed by catalase-peroxidase: A8A57_21020.
* Phenethylamine <=> Phenylacetaldehyde. Phenethylamine + Oxygen + H2O <=> Phenylacetaldehyde + Ammonia + Hydrogen peroxide (R02613, EC 1.4.3.21). Catalysed by primary-amine oxidase: A8A57_10295.

Compounds on the reference map, across all species:
Pyruvate; Acetyl-CoA; Succinate; L-Phenylalanine; L-Tyrosine; Acetaldehyde; Succinyl-CoA; Fumarate; Phenylpyruvate; trans-Cinnamate; Benzoyl-CoA; Phenylacetyl-CoA; 2-Hydroxy-2,4-pentadienoate; Phenylacetaldehyde; 4-Hydroxyphenylacetate; 3-(2-Hydroxyphenyl)propanoate; trans-2-Hydroxycinnamate; alpha-Oxo-benzeneacetic acid; 3-Oxoadipyl-CoA; D-Phenylalanine; 2-Phenylacetamide; 2-Hydroxy-3-phenylpropenoate; N-Acetyl-L-phenylalanine; 4-Hydroxy-2-oxopentanoate; 3-(2,3-Dihydroxyphenyl)propanoate; Phenylacetylglutamine; 2-Hydroxy-6-oxonona-2,4-diene-1,9-dioate; Phenethylamine; 3-Hydroxyphenylacetate; Phenylacetylglycine; Phenyllactate; Phenylpropanoate; 2-Hydroxyphenylacetate; Phenylethyl alcohol; 2,6-Dihydroxyphenylacetate; Phenylacetic acid; 3-(3-Hydroxyphenyl)propanoic acid; cis-3-(Carboxy-ethyl)-3,5-cyclo-hexadiene-1,2-diol; trans-3-Hydroxycinnamate; cis-3-(3-Carboxyethenyl)-3,5-cyclohexadiene-1,2-diol; trans-2,3-Dihydroxycinnamate; 2-Hydroxy-6-ketononatrienedioate; 5-Carboxy-2-pentenoyl-CoA; (3S)-3-Hydroxyadipyl-CoA; Phenylglyoxylyl-CoA; 3-Oxo-5,6-dehydrosuberyl-CoA; 3-Oxo-5,6-dehydrosuberyl-CoA semialdehyde; 2-Oxepin-2(3H)-ylideneacetyl-CoA; 2-(1,2-Epoxy-1,2-dihydrophenyl)acetyl-CoA

Modules complete in this genome:
* Phenylacetate degradation, phenylaxetate => acetyl-CoA/succinyl-CoA (M00878)

Related pathways:
* Glycolysis / Gluconeogenesis; Citrate cycle (TCA cycle); Tyrosine metabolism; Benzoate degradation; Phenylalanine, tyrosine and tryptophan biosynthesis; Styrene degradation
